One subsystem of EMBL GEMs Actibacterium atlanticum 22II S11 z10, a genome-scale metabolic model of Actibacterium atlanticum 22II S11 z10: 12 reactions and 13 genes.
The model file names no subsystems; reactions are grouped by the subsystem or pathway that their identifiers have in BiGG, VMH, KEGG or MetaCyc, so a group may be only a fragment of its pathway.

reaction | equation | compartment | EC | gene rule | PMID
Sedoheptulose 1,7-bisphosphate D-glyceraldehyde-3-phosphate-lyase | Sedoheptulose 1,7-bisphosphate <-> Dihydroxyacetone phosphate + D-Erythrose 4-phosphate | cytosol | 4.1.2.13 | WP_035251407.1 or WP_035253164.1 | -
Transaldolase | Glyceraldehyde 3-phosphate + Sedoheptulose 7-phosphate <-> D-Erythrose 4-phosphate + D-Fructose 6-phosphate | cytosol | 2.2.1.2 | WP_035249089.1 | -
Transketolase | D-Erythrose 4-phosphate + D-Xylulose 5-phosphate <-> D-Fructose 6-phosphate + Glyceraldehyde 3-phosphate | cytosol | 2.2.1.1 | WP_035247105.1 or WP_035248146.1 | -
Transketolase | Alpha-D-Ribose 5-phosphate + D-Xylulose 5-phosphate <-> Glyceraldehyde 3-phosphate + Sedoheptulose 7-phosphate | cytosol | 2.2.1.1 | WP_035247105.1 or WP_035248146.1 | -
Glucose 6-phosphate dehydrogenase | D-Glucose 6-phosphate + NADP+ <-> 6-phospho-D-glucono-1,5-lactone + H+ + NADPH | cytosol | 1.1.1.49 | WP_035247518.1 | -
6-phosphogluconolactonase | 6-phospho-D-glucono-1,5-lactone + H2O -> 6-Phospho-D-gluconate + H+ | cytosol | 3.1.1.31 | WP_035247521.1 | -
6-phosphogluconate dehydratase | 6-Phospho-D-gluconate -> 2-Dehydro-3-deoxy-D-gluconate 6-phosphate + H2O | cytosol | 4.2.1.12 | WP_035248087.1 | -
2-dehydro-3-deoxy-phosphogluconate aldolase | 2-Dehydro-3-deoxy-D-gluconate 6-phosphate -> Glyceraldehyde 3-phosphate + Pyruvate | cytosol | 4.1.2.55 | WP_035247233.1 | -
Glucose 6 phosphate isomerase | D-Glucose 6-phosphate <-> Beta D glucose 6 phosphate | cytosol | 5.3.1.9 | WP_051597895.1 | -
Beta-D-Glucose-6-phosphate NADP+ 1-oxoreductase | NADP+ + Beta D glucose 6 phosphate -> 6-phospho-D-glucono-1,5-lactone + H+ + NADPH | cytosol | 1.1.1.49 | WP_035247518.1 | -
Ribose-5-phosphate isomerase | Alpha-D-Ribose 5-phosphate <-> D-Ribulose 5-phosphate | cytosol | 5.3.1.6 | WP_035247828.1 or WP_035251508.1 | -
Ribulose 5-phosphate 3-epimerase | D-Ribulose 5-phosphate <-> D-Xylulose 5-phosphate | cytosol | 5.1.3.1 | WP_035253166.1 | -

Subsystem: Pentose phosphate pathway